Organism: Halomonas organivorans. Proteins placed by automatic annotation (unreviewed entries).

Sub-pathway: chorismate from D-erythrose 4-phosphate and phosphoenolpyruvate
Step 1 of 7: 3-deoxy-7-phosphoheptulonate synthase (EC 2.5.1.54). Genes: FHR96_003156 (A0A7W5C0T2), FHR96_000863 (A0A7W5G542)
  D-erythrose 4-phosphate + phosphoenolpyruvate + H2O = 7-phospho-2-dehydro-3-deoxy-D-arabino-heptonate + phosphate [RHEA:14717]
Step 2 of 7: 3-dehydroquinate synthase (EC 4.2.3.4). Genes: aroB (FHR96_002854, A0A7W5BZE8)
  7-phospho-2-dehydro-3-deoxy-D-arabino-heptonate = 3-dehydroquinate + phosphate [RHEA:21968]
Step 3 of 7: 3-dehydroquinate dehydratase (EC 4.2.1.10). Genes: aroQ (FHR96_000500, A0A7W5G412)
  3-dehydroquinate = 3-dehydroshikimate + H2O [RHEA:21096]
Step 4 of 7: shikimate dehydrogenase (NADP(+)) (EC 1.1.1.25). Genes: aroE (FHR96_000337, A0A7W5G4M4)
  shikimate + NADP(+) = 3-dehydroshikimate + NADPH + H(+) [RHEA:17737]
Step 5 of 7: shikimate kinase (EC 2.7.1.71). Genes: aroK (FHR96_002853, A0A7W5BZD2)
  shikimate + ATP = 3-phosphoshikimate + ADP + H(+) [RHEA:13121]
Step 6 of 7: 3-phosphoshikimate 1-carboxyvinyltransferase (EC 2.5.1.19). Genes: aroA (FHR96_002945, A0A7W5BZI4)
  3-phosphoshikimate + phosphoenolpyruvate = 5-O-(1-carboxyvinyl)-3-phosphoshikimate + phosphate [RHEA:21256]
Step 7 of 7: chorismate synthase (EC 4.2.3.5). Genes: aroC (FHR96_004194, A0A7W5C2Q5)
  5-O-(1-carboxyvinyl)-3-phosphoshikimate = chorismate + phosphate [RHEA:21020]

Pathway: chorismate biosynthesis (metabolic intermediate biosynthesis) in Halomonas organivorans.
